Hydrogen sulfide biosynthesis in Fusarium globosum

Class: Sulfur metabolism. Proteins placed by automatic annotation (unreviewed entries).

Sub-pathway: sulfite from sulfate
Step 1 of 3: sulfate adenylyltransferase (EC 2.7.7.4); adenylyl-sulfate kinase (EC 2.7.1.25). Genes: MET3 (FGLOB1_8909, A0A8H5Y0U9)
  sulfate + ATP + H(+) = adenosine 5'-phosphosulfate + diphosphate [RHEA:18133]
  adenosine 5'-phosphosulfate + ATP = 3'-phosphoadenylyl sulfate + ADP + H(+) [RHEA:24152]
Step 2 of 3: adenylyl-sulfate kinase (EC 2.7.1.25). Genes: FGLOB1_7690 (A0A8H6D6N7)
  adenosine 5'-phosphosulfate + ATP = 3'-phosphoadenylyl sulfate + ADP + H(+) [RHEA:24152]
